Organism: Dothistroma septosporum NZE10. Proteins placed by automatic annotation (unreviewed entries).

Sub-pathway: sulfite from sulfate
Step 1 of 3: sulfate adenylyltransferase (EC 2.7.7.4); adenylyl-sulfate kinase (EC 2.7.1.25). Genes: MET3 (DOTSEDRAFT_75597, M2WIZ4)
  sulfate + ATP + H(+) = adenosine 5'-phosphosulfate + diphosphate [RHEA:18133]
  adenosine 5'-phosphosulfate + ATP = 3'-phosphoadenylyl sulfate + ADP + H(+) [RHEA:24152]
Step 2 of 3: adenylyl-sulfate kinase (EC 2.7.1.25). Genes: DOTSEDRAFT_67676 (N1Q251)
  adenosine 5'-phosphosulfate + ATP = 3'-phosphoadenylyl sulfate + ADP + H(+) [RHEA:24152]

Pathway: hydrogen sulfide biosynthesis (sulfur metabolism) in Dothistroma septosporum NZE10.
